Tetrahydrofolate biosynthesis in Rudanella paleaurantiibacter

Class: Cofactor biosynthesis. Proteins placed by automatic annotation (unreviewed entries).

Sub-pathway: 2-amino-4-hydroxy-6-hydroxymethyl-7,8-dihydropteridine diphosphate from 7,8-dihydroneopterin triphosphate
Step 3 of 4: dihydroneopterin aldolase (EC 4.1.2.25). Genes: folB (F5984_16635, A0A7J5TX91)
  7,8-dihydroneopterin = 6-hydroxymethyl-7,8-dihydropterin + glycolaldehyde [RHEA:10540]

Sub-pathway: 5,6,7,8-tetrahydrofolate from 7,8-dihydrofolate
Step 1 of 1: dihydrofolate reductase (EC 1.5.1.3). Genes: F5984_02805 (A0A7J5U4X5)
  (6S)-5,6,7,8-tetrahydrofolate + NADP(+) = 7,8-dihydrofolate + NADPH + H(+) [RHEA:15009]

Not placed at a step:
Other members. Genes: folK (F5984_15300, A0A7J5TWJ9)
